Providencia alcalifaciens 205/92

Carbohydrate-active enzymes of this genome, by CAZy family (locus or protein name [GenBank protein]).
Taxonomy ID: 126385
Lineage: cellular organisms; Bacteria; Pseudomonadati; Pseudomonadota; Gammaproteobacteria; Enterobacterales; Morganellaceae; Providencia
Glycoside Hydrolases (GH) in 19 proteins; GlycosylTransferases (GT) in 35 proteins; Carbohydrate Esterases (CE) in 2 proteins; Auxiliary Activitys (AA) in 1 proteins; Carbohydrate-Binding Modules (CBM) in 5 proteins

GH3 (1): AAE517_13205 (NagZ) [WZV92992.1]
GH13 (1): AAE517_07070 [WZV95506.1]
GH23 (6): AAE517_16750 [WZV93659.1]; AAE517_02060 (SltY) [WZV94585.1]; AAE517_00535 (MltC) [WZV94297.1]; AAE517_11675 (MltF) [WZV92707.1]; AAE517_20190 (fragment) [WZV96164.1]; AAE517_19775 (IagB) [WZV96186.1]
GH23+CBM50+CBM50 (1): AAE517_01170 (MltD) [WZV94417.1]
GH24 (1): AAE517_11130 [WZV92605.1]
GH32 (1): AAE517_07335 [WZV96042.1]
GH73 (1): AAE517_17315 (FlgJ) [WZV93764.1]
GH102 (1): AAE517_08695 (MltA) [WZV95804.1]
GH103 (1): AAE517_15190 [WZV93364.1]
GHnc (3): AAE517_20435 [WZV96237.1]; AAE517_02885 [WZV94739.1]; AAE517_13165 (MltG) [WZV92984.1]
GT2 (7): AAE517_02265 [WZV94624.1]; AAE517_05415 [WZV95218.1]; AAE517_05400 [WZV95215.1]; AAE517_16145 (ArnC) [WZV93544.1]; AAE517_05395 [WZV95214.1]; AAE517_05410 [WZV95217.1]; AAE517_05405 [WZV95216.1]
GT4 (3): AAE517_05275 [WZV95192.1]; AAE517_05250 [WZV95187.1]; AAE517_05425 [WZV95220.1]
GT5 (1): AAE517_07050 (GlgA) [WZV95503.1]
GT8 (2): AAE517_05270 [WZV95191.1]; AAE517_05260 (WaaO) [WZV95189.1]
GT9 (3): AAE517_05245 (RfaQ) [WZV95186.1]; AAE517_05305 (RfaF) [WZV95198.1]; AAE517_05300 (RfaC) [WZV95197.1]
GT19 (1): AAE517_09190 (LpxB) [WZV95899.1]
GT26 (1): AAE517_06135 (WecG) [WZV95344.1]
GT28 (1): AAE517_10560 (MurG) [WZV92501.1]
GT30 (1): AAE517_05290 (WaaA) [WZV95195.1]
GT35 (1): AAE517_07045 (GlgP) [WZV95502.1]
GT44 (1): AAE517_20315 [WZV96252.1]
GT44+GT44 (1): AAE517_19915 [WZV96211.1]
GT51 (4): AAE517_08105 (MtgA) [WZV95698.1]; AAE517_11825 (PbpC) [WZV92737.1]; AAE517_04680 (MrcA) [WZV95080.1]; AAE517_09680 (MrcB) [WZV95987.1]
GT56 (1): AAE517_06125 [WZV95342.1]
GT73 (1): AAE517_12760 [WZV92905.1]
GT83 (2): AAE517_02835 (ArnT) [WZV94729.1]; AAE517_16130 (ArnT) [WZV93541.1]
GT119 (2): AAE517_00035 (MrdB) [WZV94208.1]; AAE517_10555 (FtsW) [WZV92500.1]
GT120 (1): AAE517_06130 (WzyE) [WZV95343.1]
GT121 (1): AAE517_05265 (RfaL) [WZV95190.1]
CE9 (1): AAE517_19525 (NagA) [WZV94182.1]
CE11 (1): AAE517_10590 (LpxC) [WZV92507.1]
AA10 (1): AAE517_14625 (fragment) [WZV93259.1]
CBM48+GH13 (2): AAE517_07065 (GlgB) [WZV96039.1]; AAE517_07060 (GlgX) [WZV95505.1]
CBM50 (2): AAE517_15330 (MepM) [WZV96095.1]; AAE517_09395 (NlpD) [WZV95934.1]